Glycerol degradation via glycerol kinase pathway in Athene cunicularia

Class: Polyol metabolism. Proteins placed by automatic annotation (unreviewed entries).

Sub-pathway: sn-glycerol 3-phosphate from glycerol
Step 1 of 1: glycerol kinase (EC 2.7.1.30). Genes: GK (A0A663MCI2)
  glycerol + ATP = sn-glycerol 3-phosphate + ADP + H(+) [RHEA:21644]

Not placed at a step:
Other members. Genes: GK (A0A663MCC8), GK5 (A0A663N0F0)
